Organism: Siphonobacter aquaeclarae. Proteins placed by automatic annotation (unreviewed entries).

Sub-pathway: phosphatidylethanolamine from CDP-diacylglycerol
Step 2 of 2: phosphatidylserine decarboxylase (EC 4.1.1.65). Genes: psd (SAMN04488090_1536, A0A1G9MBS4)
  a 1,2-diacyl-sn-glycero-3-phospho-L-serine + H(+) = a 1,2-diacyl-sn-glycero-3-phosphoethanolamine + CO2 [RHEA:20828]

Pathway: phosphatidylethanolamine biosynthesis (phospholipid metabolism) in Siphonobacter aquaeclarae.
